Pathway: Glyoxylate and dicarboxylate metabolism - Minwuia sp. contig_746
KEGG pathway minw00630
Organism: Minwuia sp. contig_746 (Prokaryotes > Bacteria > Alphaproteobacteria > Minwuia)
Genes are placed on KEGG's reference pathway by orthology. The organism may not use every step.
Only part of this genome's gene assignments is listed here.
Class: Metabolism > Carbohydrate metabolism

## Reactions
* Acetyl-CoA => Acetoacetyl-CoA. 2 Acetyl-CoA <=> CoA + Acetoacetyl-CoA (R00238, EC 2.3.1.9). Catalysed by acetyl-CoA C-acetyltransferase: ACMVY4_04850, ACMVY4_05135, ACMVY4_21040.
* Propanoyl-CoA => (S)-Methylmalonyl-CoA. ATP + Propanoyl-CoA + HCO3- <=> ADP + Orthophosphate + (S)-Methylmalonyl-CoA (R01859, EC 6.4.1.3). Catalysed by acetyl-CoA/propionyl-CoA carboxylase carboxyl transferase subunit: ACMVY4_01665.
* (R)-Methylmalonyl-CoA <=> Succinyl-CoA (R00833, EC 5.4.99.2). Catalysed by methylmalonyl-CoA mutase: scpA (ACMVY4_15795).
* Glycolate + Oxygen <=> Glyoxylate + Hydrogen peroxide (R00475, EC 1.1.3.15). Catalysed by glycolate dehydrogenase iron-sulfur subunit: glcF (ACMVY4_00830).
* Glyoxylate + L-Glutamate => 2-Oxoglutarate + Glycine. Glycine + 2-Oxoglutarate <=> Glyoxylate + L-Glutamate (R00372, EC 2.6.1.44). Catalysed by alanine-glyoxylate transaminase / serine-glyoxylate transaminase / serine-pyruvate transaminase: ACMVY4_01905.
* Glyoxylate => Glycine. L-Alanine + Glyoxylate <=> Pyruvate + Glycine (R00369, EC 2.6.1.44). Catalysed by alanine-glyoxylate transaminase / serine-glyoxylate transaminase / serine-pyruvate transaminase: ACMVY4_01905.
* Glycine => L-Serine. 5,10-Methylenetetrahydrofolate + Glycine + H2O <=> Tetrahydrofolate + L-Serine (R00945, EC 2.1.2.1). Catalysed by glycine hydroxymethyltransferase: glyA (ACMVY4_05910), glyA (ACMVY4_20415).
* L-Serine + Glyoxylate <=> Hydroxypyruvate + Glycine (R00588, EC 2.6.1.45). Catalysed by alanine-glyoxylate transaminase / serine-glyoxylate transaminase / serine-pyruvate transaminase: ACMVY4_01905.
* Glycine => Ammonia. Glycine + Tetrahydrofolate + NAD+ <=> 5,10-Methylenetetrahydrofolate + Ammonia + CO2 + NADH + H+ (R01221, EC 1.4.1.27). Catalysed by glycine cleavage system P protein (glycine dehydrogenase) subunit 1: gcvPA (ACMVY4_02870); dihydrolipoyl dehydrogenase: lpdA (ACMVY4_04360), lpdA (ACMVY4_17710); glycine cleavage system T protein (aminomethyltransferase): gcvT (ACMVY4_02880); glycine cleavage system H protein: gcvH (ACMVY4_02875).
* Citrate <=> cis-Aconitate. Citrate <=> cis-Aconitate + H2O (R01325, EC 4.2.1.3). Catalysed by aconitate hydratase A / 2-methylisocitrate dehydratase: acnA (ACMVY4_09695).
* cis-Aconitate <=> Isocitrate. Isocitrate <=> cis-Aconitate + H2O (R01900, EC 4.2.1.3). Catalysed by aconitate hydratase A / 2-methylisocitrate dehydratase: acnA.
* (S)-Malate <=> Oxaloacetate. (S)-Malate + NAD+ <=> Oxaloacetate + NADH + H+ (R00342, EC 1.1.1.37). Catalysed by malate dehydrogenase: mdh (ACMVY4_04335).
* Formate <=> CO2. Formate + NAD+ <=> H+ + CO2 + NADH (R00519, EC 1.17.1.9). Catalysed by formate dehydrogenase major subunit: fdhF (ACMVY4_14580).
* Glycolate => Glyoxylate. Glycolate + Acceptor <=> Glyoxylate + Reduced acceptor (R00476, EC 1.1.99.14). Catalysed by glycolate dehydrogenase iron-sulfur subunit: glcF.
* L-Glutamine + 2-Oxoglutarate => L-Glutamate. 2 L-Glutamate + 2 Oxidized ferredoxin <=> L-Glutamine + 2-Oxoglutarate + 2 Reduced ferredoxin + 2 H+ (R00021, EC 1.4.7.1). Catalysed by glutamate synthase (ferredoxin): gltB (ACMVY4_03305).
* Hydroxypyruvate <=> 2-Hydroxy-3-oxopropanoate (R01394, EC 5.3.1.22). Catalysed by hydroxypyruvate isomerase: ACMVY4_06720.
